Organism: Malus domestica

Inferred computationally, by protein orthology, from the curated rice pathway; names of forms and residue numbers follow that pathway's proteins.

Steps in order:

Step 1: Proline dehydrogenase
Inputs: FAD + L-Pro
Outputs: FADH2 + 1PYR-5COOH
Location: mitochondrial matrix
Catalyst: Homologues of Proline dehydrogenase, proline dehydrogenase activity (EC 1.5.5.2)
Where:
  L-Pro = L-proline zwitterion
  1PYR-5COOH = (S)-1-pyrroline-5-carboxylate
  Homologues of Proline dehydrogenase = any of MD17G0062400, LOC103421546, LOC103440728
Followed by: step 2

Step 2: 1-pyrroline-5-carboxylate dehydrogenase
Inputs: H2O + 1PYR-5COOH [mitochondrial matrix] + NAD+ [mitochondrial matrix]
Outputs: NADH [mitochondrial matrix] + L-Glu [mitochondrial matrix]
Catalyst: Aldehyde dehydrogenase [mitochondrial matrix], L-glutamate gamma-semialdehyde dehydrogenase (NAD+) activity (EC 1.2.1.88)
Where:
  L-Glu = L-glutamate(1-)
  Aldehyde dehydrogenase = any of Homologues of Aldehyde dehydrogenase, Homologues of Succinate-semialdehyde dehydrogenase
  Homologues of Aldehyde dehydrogenase = any of MD15G0192600, MD02G0079200
  Homologues of Succinate-semialdehyde dehydrogenase = any of LOC103419798, LOC114827709

Genes (7): LOC103419798, LOC103421546, LOC103440728, LOC114827709, MD02G0079200, MD15G0192600, MD17G0062400

Pathway: Proline degradation
Plant Reactome R-MDO-1119337; GO: L-proline catabolic process (GO:0006562)

Part of: Amino acid catabolism